Membrane Lipid Metabolism in Oceanobacillus senegalensis Marseille P3587
Subsystem of EMBL GEMs Oceanobacillus senegalensis Marseille P3587, a genome-scale metabolic model of Oceanobacillus senegalensis Marseille P3587. It holds 51 reactions and 42 genes.
The model file names no subsystems; reactions are grouped by the subsystem or pathway that their identifiers have in BiGG, VMH, KEGG or MetaCyc, so a group may be only a fragment of its pathway.

1. Acyl-CoA dehydrogenase (butanoyl-CoA), EC 1.3.99.3
   Butanoyl-CoA + FAD ⇌ Crotonoyl-CoA + FADH2  (cytosol)
   Genes: WP_085993038.1 or WP_085993066.1 or WP_085993068.1 or WP_085993076.1 or WP_085993077.1

2. 3-hydroxyacyl-CoA dehydratase (3-hydroxybutanoyl-CoA), EC 4.2.1.55
   (S)-3-Hydroxybutanoyl-CoA ⇌ Crotonoyl-CoA + H2O  (cytosol)
   Genes: WP_085990950.1 or WP_085991192.1 or WP_085991199.1 or WP_085992224.1 or WP_085992301.1 or WP_085993086.1

3. Acyl-CoA dehydrogenase (hexanoyl-CoA), EC 1.3.99.3
   FAD + Hexanoyl-CoA (n-C6:0CoA) ⇌ FADH2 + Trans-Hex-2-enoyl-CoA  (cytosol)
   Genes: WP_085993038.1 or WP_085993066.1 or WP_085993068.1 or WP_085993076.1 or WP_085993077.1

4. 3-hydroxyacyl-CoA dehydratase (3-hydroxyhexanoyl-CoA), EC 4.2.1.74
   (S)-3-Hydroxyhexanoyl-CoA ⇌ H2O + Trans-Hex-2-enoyl-CoA  (cytosol)
   Genes: WP_085990950.1 or WP_085991192.1 or WP_085991199.1 or WP_085991750.1 or WP_085992224.1 or WP_085992297.1 or WP_085992301.1

5. Acyl-CoA dehydrogenase (octanoyl-CoA), EC 1.3.99.3
   FAD + Octanoyl-CoA (n-C8:0CoA) ⇌ FADH2 + Trans-Oct-2-enoyl-CoA  (cytosol)
   Genes: WP_085993038.1 or WP_085993066.1 or WP_085993068.1 or WP_085993076.1 or WP_085993077.1

6. 3-hydroxyacyl-CoA dehydratase (3-hydroxyoctanoyl-CoA), EC 4.2.1.74
   (S)-3-Hydroxyoctanoyl-CoA ⇌ H2O + Trans-Oct-2-enoyl-CoA  (cytosol)
   Genes: WP_085990950.1 or WP_085991192.1 or WP_085991199.1 or WP_085991750.1 or WP_085992224.1 or WP_085992297.1 or WP_085992301.1

7. Acyl-CoA dehydrogenase (dodecanoyl-CoA), EC 1.3.99.3
   Dodecanoyl-CoA (n-C12:0CoA) + FAD → Trans-Dodec-2-enoyl-CoA + FADH2  (cytosol)
   Genes: WP_085993038.1 or WP_085993066.1 or WP_085993068.1 or WP_085993076.1 or WP_085993077.1

8. 3-hydroxyacyl-CoA dehydratase (3-hydroxydodecanoyl-CoA), EC 4.2.1.74
   (S)-3-Hydroxydodecanoyl-CoA ⇌ Trans-Dodec-2-enoyl-CoA + H2O  (cytosol)
   Genes: WP_085990950.1 or WP_085991192.1 or WP_085991199.1 or WP_085992224.1 or WP_085992301.1

9. Acyl-CoA dehydrogenase (tetradecanoyl-CoA), EC 1.3.99.3
   FAD + Tetradecanoyl-CoA (n-C14:0CoA) ⇌ FADH2 + Trans-Tetradec-2-enoyl-CoA  (cytosol)
   Genes: WP_085993038.1 or WP_085993066.1 or WP_085993068.1 or WP_085993076.1 or WP_085993077.1

10. 3-cis-2-trans-enoyl-CoA isomerase, EC 5.3.3.8
   Tetradecenoyl-CoA (n-C14:1CoA) ⇌ Trans-Tetradec-2-enoyl-CoA  (cytosol)
   Genes: WP_085990950.1 or WP_085991192.1 or WP_085991199.1 or WP_085992224.1 or WP_085992301.1 or WP_085994262.1

11. 3-hydroxyacyl-CoA dehydratase (3-hydroxytetradecanoyl-CoA), EC 4.2.1.74
   (S)-3-Hydroxytetradecanoyl-CoA ⇌ H2O + Trans-Tetradec-2-enoyl-CoA  (cytosol)
   Genes: WP_085990950.1 or WP_085991192.1 or WP_085991199.1 or WP_085991750.1 or WP_085992224.1 or WP_085992297.1 or WP_085992301.1

12. Acyl-CoA dehydrogenase (octadecanoyl-CoA)
   FAD + Stearoyl-CoA (n-C18:0CoA) ⇌ FADH2 + Trans-Octadec-2-enoyl-CoA  (cytosol)
   Genes: WP_085993038.1 or WP_085993066.1 or WP_085993068.1 or WP_085993076.1 or WP_085993077.1

13. 3-cis-2-trans-enoyl-CoA isomerase, EC 5.3.3.8
   Octadecenoyl-CoA (n-C18:1CoA) ⇌ Trans-Octadec-2-enoyl-CoA  (cytosol)
   Genes: WP_085990950.1 or WP_085991192.1 or WP_085991199.1 or WP_085992224.1 or WP_085992301.1 or WP_085994262.1

14. 3-hydroxyacyl-CoA dehydratase (3-hydroxyoctadecanoyl-CoA), EC 4.2.1.134
   (S)-3-Hydroxyoctadecanoyl-CoA ⇌ H2O + Trans-Octadec-2-enoyl-CoA  (cytosol)
   Genes: WP_085990950.1 or WP_085991192.1 or WP_085991199.1 or WP_085992224.1 or WP_085992301.1

15. 3-cis-2-trans-enoyl-CoA isomerase, EC 5.3.3.8
   Hexadecenoyl-CoA (n-C16:1CoA) ⇌ Trans-Hexadec-2-enoyl-CoA  (cytosol)
   Genes: WP_085990950.1 or WP_085991192.1 or WP_085991199.1 or WP_085992224.1 or WP_085992301.1 or WP_085994262.1

16. Acyl-CoA dehydrogenase (hexadecanoyl-CoA), EC 1.3.99.3
   FAD + Palmitoyl-CoA (n-C16:0CoA) ⇌ FADH2 + Trans-Hexadec-2-enoyl-CoA  (cytosol)
   Genes: WP_085993038.1 or WP_085993066.1 or WP_085993068.1 or WP_085993076.1 or WP_085993077.1

17. 3-hydroxyacyl-CoA dehydratase (3-hydroxyhexadecanoyl-CoA), EC 4.2.1.74
   (S)-3-Hydroxyhexadecanoyl-CoA ⇌ H2O + Trans-Hexadec-2-enoyl-CoA  (cytosol)
   Genes: WP_085990950.1 or WP_085991192.1 or WP_085991199.1 or WP_085991750.1 or WP_085992224.1 or WP_085992297.1 or WP_085992301.1

18. Acetyl-CoA C-acetyltransferase, EC 2.3.1.9
   2 Acetyl-CoA ⇌ Acetoacetyl-CoA + CoA  (cytosol)
   Genes: WP_085990955.1 or WP_085991174.1 or WP_085992275.1 or WP_085993042.1 or WP_085993059.1 or WP_085993878.1 or WP_085994010.1 or WP_085994267.1 or WP_085994436.1

19. 3-hydroxyacyl-CoA dehydrogenase (acetoacetyl-CoA), EC 1.1.1.35
   Acetoacetyl-CoA + H+ + NADH ⇌ (S)-3-Hydroxybutanoyl-CoA + NAD+  (cytosol)
   Genes: WP_085992298.1 or WP_085994378.1

20. 3-hydroxyacyl-CoA dehydrogenase (acetoacetyl-CoA), EC 1.1.1.35
   (S)-3-Hydroxybutanoyl-CoA + NAD+ → Acetoacetyl-CoA + H+ + NADH  (cytosol)
   Genes: WP_085991172.1 or WP_085994262.1

21. 3-ketoacyl-CoA thiolase, EC 2.3.1.9
   Acetoacetyl-CoA + CoA → 2 Acetyl-CoA  (cytosol)
   Genes: WP_085990955.1

22. Acetyl-CoA C-acyltransferase (butanoyl-CoA) (r), EC 2.3.1.9
   Acetyl-CoA + Butanoyl-CoA ⇌ 3-Oxohexanoyl-CoA + CoA  (cytosol)
   Genes: WP_085990955.1 or WP_085991174.1 or WP_085991434.1 or WP_085992275.1 or WP_085993878.1

23. 3-hydroxyacyl-CoA dehydrogenase (3-oxohexanoyl-CoA), EC 1.1.1.35
   3-Oxohexanoyl-CoA + H+ + NADH ⇌ (S)-3-Hydroxyhexanoyl-CoA + NAD+  (cytosol)
   Genes: WP_085991433.1 or WP_085992298.1 or WP_085994378.1

24. 3-hydroxyacyl-CoA dehydrogenase (3-oxohexanoyl-CoA), EC 1.1.1.35
   (S)-3-Hydroxyhexanoyl-CoA + NAD+ → 3-Oxohexanoyl-CoA + H+ + NADH  (cytosol)
   Genes: WP_085991172.1 or WP_085994262.1

25. Acetyl-CoA C-acyltransferase (hexanoyl-CoA) (r), EC 2.3.1.9
   Acetyl-CoA + Hexanoyl-CoA (n-C6:0CoA) ⇌ 3-Oxooctanoyl-CoA + CoA  (cytosol)
   Genes: WP_085990955.1 or WP_085991174.1 or WP_085991434.1 or WP_085992275.1

26. 3-hydroxyacyl-CoA dehydrogenase (3-oxooctanoyl-CoA), EC 1.1.1.35
   3-Oxooctanoyl-CoA + H+ + NADH ⇌ (S)-3-Hydroxyoctanoyl-CoA + NAD+  (cytosol)
   Genes: WP_085991433.1 or WP_085992298.1 or WP_085994378.1

27. 3-hydroxyacyl-CoA dehydrogenase (3-oxooctanoyl-CoA), EC 1.1.1.35
   (S)-3-Hydroxyoctanoyl-CoA + NAD+ → 3-Oxooctanoyl-CoA + H+ + NADH  (cytosol)
   Genes: WP_085991172.1 or WP_085994262.1

28. Acetyl-CoA C-acyltransferase (octanoyl-CoA) (r), EC 2.3.1.9
   Acetyl-CoA + Octanoyl-CoA (n-C8:0CoA) ⇌ 3-Oxodecanoyl-CoA + CoA  (cytosol)
   Genes: WP_085990955.1 or WP_085991174.1 or WP_085991434.1 or WP_085992275.1

29. 3-hydroxyacyl-CoA dehydrogenase (3-oxodecanoyl-CoA), EC 1.1.1.35
   3-Oxodecanoyl-CoA + H+ + NADH ⇌ (S)-3-Hydroxydecanoyl-CoA + NAD+  (cytosol)
   Genes: WP_085991433.1 or WP_085992298.1 or WP_085994378.1

30. 3-hydroxyacyl-CoA dehydratase (3-hydroxydecanoyl-CoA), EC 4.2.1.74
   (S)-3-Hydroxydecanoyl-CoA ⇌ Trans-Dec-2-enoyl-CoA + H2O  (cytosol)
   Genes: WP_085990950.1 or WP_085991192.1 or WP_085991199.1 or WP_085991750.1 or WP_085992224.1 or WP_085992297.1 or WP_085992301.1

31. Acyl-CoA dehydrogenase (decanoyl-CoA), EC 1.3.99.3
   Decanoyl-CoA (n-C10:0CoA) + FAD ⇌ Trans-Dec-2-enoyl-CoA + FADH2  (cytosol)
   Genes: WP_085993038.1 or WP_085993066.1 or WP_085993068.1 or WP_085993076.1 or WP_085993077.1

32. 3-hydroxyacyl-CoA dehydrogenase (3-oxodecanoyl-CoA), EC 1.1.1.35
   (S)-3-Hydroxydecanoyl-CoA + NAD+ → 3-Oxodecanoyl-CoA + H+ + NADH  (cytosol)
   Genes: WP_085991172.1 or WP_085994262.1

33. Acetyl-CoA C-acyltransferase (dodecanoyl-CoA) (r), EC 2.3.1.9
   Acetyl-CoA + Dodecanoyl-CoA (n-C12:0CoA) ⇌ 3-Oxotetradecanoyl-CoA + CoA  (cytosol)
   Genes: WP_085990955.1 or WP_085991174.1 or WP_085992275.1

34. 3-hydroxyacyl-CoA dehydrogenase (3-oxotetradecanoyl-CoA), EC 1.1.1.35
   3-Oxotetradecanoyl-CoA + H+ + NADH ⇌ (S)-3-Hydroxytetradecanoyl-CoA + NAD+  (cytosol)
   Genes: WP_085991433.1 or WP_085992298.1 or WP_085994378.1

35. 3-hydroxyacyl-CoA dehydrogenase (3-oxotetradecanoyl-CoA), EC 1.1.1.35
   (S)-3-Hydroxytetradecanoyl-CoA + NAD+ → 3-Oxotetradecanoyl-CoA + H+ + NADH  (cytosol)
   Genes: WP_085991172.1 or WP_085994262.1

36. Acetyl-CoA C-acyltransferase (tetradecanoyl-CoA) (r), EC 2.3.1.9
   Acetyl-CoA + Tetradecanoyl-CoA (n-C14:0CoA) ⇌ 3-Oxohexadecanoyl-CoA + CoA  (cytosol)
   Genes: WP_085990955.1 or WP_085991174.1 or WP_085991434.1 or WP_085992275.1

37. 3-hydroxyacyl-CoA dehydrogenase (3-oxohexadecanoyl-CoA), EC 1.1.1.35
   3-Oxohexadecanoyl-CoA + H+ + NADH ⇌ (S)-3-Hydroxyhexadecanoyl-CoA + NAD+  (cytosol)
   Genes: WP_085991433.1 or WP_085992298.1 or WP_085994378.1

38. 3-hydroxyacyl-CoA dehydrogenase (3-oxohexadecanoyl-CoA), EC 1.1.1.35
   (S)-3-Hydroxyhexadecanoyl-CoA + NAD+ → 3-Oxohexadecanoyl-CoA + H+ + NADH  (cytosol)
   Genes: WP_085991172.1 or WP_085994262.1

39. Acetyl-CoA acyltransferase (hexadecanoyl-CoA), (r)
   3-Oxooctadecanoyl-CoA + CoA ⇌ Acetyl-CoA + Palmitoyl-CoA (n-C16:0CoA)  (cytosol)
   Genes: WP_085990955.1 or WP_085991174.1

40. Acetyl-CoA carboxylase, EC 6.4.1.2
   Acetyl-CoA + ATP + Bicarbonate → ADP + H+ + Malonyl-CoA + Phosphate  (cytosol)
   Genes: (WP_085991963.1 and WP_085992095.1) or (WP_085991708.1 and WP_085991709.1 and WP_085991937.1 and WP_085991938.1 and WP_085992049.1)

41. Malonyl-CoA-ACP transacylase, EC 2.3.1.86
   Acyl carrier protein + Malonyl-CoA ⇌ CoA + Malonyl-[acyl-carrier protein]  (cytosol)

42. Beta-ketoacyl-ACP synthase, EC 2.3.1.86
   Acetyl-ACP + H+ + Malonyl-[acyl-carrier protein] → Acyl carrier protein + Acetoacetyl-ACP + CO2  (cytosol)
   Genes: WP_085993012.1 or (WP_085992747.1 and WP_085993012.1)

43. Acetyl-CoA ACP transacylase, EC 2.3.1.86
   Acyl carrier protein + Acetyl-CoA ⇌ Acetyl-ACP + CoA  (cytosol)
   Genes: WP_085992064.1 or WP_085992747.1 or WP_085993012.1 or (WP_085992064.1 and WP_085992421.1)

44. Beta-ketoacyl-ACP synthase (2), EC 2.3.1.180
   Acetyl-CoA + H+ + Malonyl-[acyl-carrier protein] → Acetoacetyl-ACP + CO2 + CoA  (cytosol)
   Genes: WP_085992064.1 or WP_085993012.1 or (WP_085992747.1 and WP_085993012.1)

45. 3-hydroxy-myristoyl-ACP synthesis
   Dodecanoyl-ACP (n-C12:0ACP) + 2 H+ + Malonyl-[acyl-carrier protein] + NADPH → (R)-3-Hydroxytetradecanoyl-[acyl-carrier protein] + Acyl carrier protein + CO2 + NADP+  (cytosol)
   Genes: (WP_085993012.1 and WP_085993037.1) or (WP_085990846.1 and WP_085992747.1 and WP_085993012.1) or (WP_085992422.1 and WP_085992747.1 and WP_085993012.1)

46. Malonyl-ACP decarboxylase, EC 4.1.1.87
   H+ + Malonyl-[acyl-carrier protein] → Acetyl-ACP + CO2  (cytosol)
   Genes: WP_085993012.1

47. Acetyl-CoA C-acyltransferase (decanoyl-CoA) (r), EC 2.3.1.9
   3-Oxododecanoyl-CoA + CoA → Acetyl-CoA + Decanoyl-CoA (n-C10:0CoA)  (cytosol)
   Genes: WP_085990955.1 or WP_085991174.1 or WP_085992275.1

48. 3-hydroxyacyl-CoA dehydrogenase (3-oxododecanoyl-CoA), EC 1.1.1.35
   3-Oxododecanoyl-CoA + H+ + NADH ⇌ (S)-3-Hydroxydodecanoyl-CoA + NAD+  (cytosol)
   Genes: WP_085991433.1 or WP_085992298.1 or WP_085994378.1

49. 3-hydroxyacyl-CoA dehydrogenase (3-oxododecanoyl-CoA), EC 1.1.1.35
   (S)-3-Hydroxydodecanoyl-CoA + NAD+ → 3-Oxododecanoyl-CoA + H+ + NADH  (cytosol)
   Genes: WP_085991172.1 or WP_085994262.1

50. 3-hydroxyacyl-CoA dehydrogenase (3-oxooctadecanoyl-CoA), peroxisomal, EC 1.1.1.35
   3-Oxooctadecanoyl-CoA + H+ + NADH ⇌ (S)-3-Hydroxyoctadecanoyl-CoA + NAD+  (cytosol)
   Genes: WP_085992298.1 or WP_085994378.1

51. 3-hydroxyacyl-CoA dehydrogenase (3-oxooctadecanoyl-CoA), EC 1.1.1.35
   (S)-3-Hydroxyoctadecanoyl-CoA + NAD+ → 3-Oxooctadecanoyl-CoA + H+ + NADH  (cytosol)
   Genes: WP_085994262.1

Genes: WP_085990955.1, WP_085991174.1, WP_085992275.1, WP_085993042.1, WP_085993059.1, WP_085993878.1, WP_085994010.1, WP_085994267.1, WP_085994436.1, WP_085991434.1, WP_085991963.1, WP_085992095.1, WP_085991708.1, WP_085991709.1, WP_085991937.1, WP_085991938.1, WP_085992049.1, WP_085993038.1, WP_085993066.1, WP_085993068.1, WP_085993076.1, WP_085993077.1, WP_085992064.1, WP_085992747.1, WP_085993012.1, WP_085992421.1, WP_085990950.1, WP_085991192.1, WP_085991199.1, WP_085992224.1, WP_085992301.1, WP_085994262.1, WP_085993086.1, WP_085991750.1, WP_085992297.1, WP_085992298.1, WP_085994378.1, WP_085991172.1, WP_085991433.1, WP_085993037.1, WP_085990846.1, WP_085992422.1